Propanoate degradation in Brevibacterium jeotgali

Class: Organic acid metabolism. Proteins placed by automatic annotation (unreviewed entries).

Member: aconitate hydratase (EC 4.2.1.3). Genes: BJEO58_02194 (A0A2H1L6S3)
  citrate = D-threo-isocitrate [RHEA:10336]
Member: methylisocitrate lyase (EC 4.1.3.30). Genes: BJEO58_00122 (A0A2H1L117)
  (2S,3R)-3-hydroxybutane-1,2,3-tricarboxylate = pyruvate + succinate [RHEA:16809]
Member: 3-isopropylmalate dehydratase (EC 4.2.1.33). Genes: leuC (BJEO58_00827, A0A2H1L2W2)
  (2R,3S)-3-isopropylmalate = (2S)-2-isopropylmalate [RHEA:32287]
